# Carotenoid biosynthesis - Corynebacterium sphenisci
KEGG pathway csph00906
Organism: Corynebacterium sphenisci (Prokaryotes > Bacteria > Actinomycetota > Corynebacterium)
Derived from the reference map by orthology, which does not show that the pathway is active here.
Class: Metabolism > Metabolism of terpenoids and polyketides

## Lycopene biosynthesis, geranylgeranyl-PP => lycopene (module M00097, complete in this genome)
1. Geranylgeranyl diphosphate => Prephytoene diphosphate. 2 Geranylgeranyl diphosphate <=> Diphosphate + Prephytoene diphosphate (R02065, EC 2.5.1.32). Catalysed by 15-cis-phytoene synthase: CSPHI_07925.
2. Prephytoene diphosphate => 15-cis-Phytoene. Prephytoene diphosphate <=> Diphosphate + 15-cis-Phytoene (R04218, EC 2.5.1.32). Catalysed by 15-cis-phytoene synthase: CSPHI_07925.
3. 15-cis-Phytoene => 15,9'-dicis-Phytofluene. Reaction R09653. No gene is listed for this step.
4. 15,9'-dicis-Phytofluene => 9,15,9'-tricis-zeta-Carotene. Reaction R09654. No gene is listed for this step.
5. 9,15,9'-tricis-zeta-Carotene => 9,9'-dicis-zeta-Carotene. Reaction R09655. No gene is listed for this step.
6. 9,9'-dicis-zeta-Carotene => 7,9,9'-tricis-Neurosporene. Reaction R09656. No gene is listed for this step.
7. 7,9,9'-tricis-Neurosporene => 7,9,7',9'-tetracis-Lycopene. Reaction R09658. No gene is listed for this step.
8. 7,9,7',9'-tetracis-Lycopene => Lycopene. Reaction R07512. No gene is listed for this step.
9. From the product of step 2: 15-cis-Phytoene => all-trans-Phytofluene. 15-cis-Phytoene + Acceptor <=> all-trans-Phytofluene + Reduced acceptor (R09692, EC 1.3.99.28, 1.3.99.29, 1.3.99.31). Catalysed by phytoene desaturase: CSPHI_07915.
10. all-trans-Phytofluene => all-trans-zeta-Carotene. all-trans-Phytofluene + Acceptor <=> all-trans-zeta-Carotene + Reduced acceptor (R04787, EC 1.3.99.28, 1.3.99.29, 1.3.99.31). Catalysed by phytoene desaturase: CSPHI_07915.
11. all-trans-zeta-Carotene => all-trans-Neurosporene. all-trans-zeta-Carotene + Reduced acceptor + Oxygen <=> all-trans-Neurosporene + 2 H2O + Acceptor (R04798, EC 1.3.99.26, 1.3.99.28, 1.3.99.31). Catalysed by phytoene desaturase: CSPHI_07915.
12. all-trans-Neurosporene => Lycopene. all-trans-Neurosporene + Reduced acceptor + Oxygen <=> Lycopene + Acceptor + 2 H2O (R04800, EC 1.3.99.26, 1.3.99.31). Catalysed by phytoene desaturase: CSPHI_07915.

## Further reactions
Prephytoene diphosphate => 15-cis-Phytoene. Prephytoene diphosphate <=> all-trans-Phytoene + Diphosphate (R07270, EC 2.5.1.32). Catalysed by 15-cis-phytoene synthase: CSPHI_07925.

## Compounds on the reference map, across all species
Geranylgeranyl diphosphate; trans,trans-Farnesyl diphosphate; beta-Carotene; Prephytoene diphosphate; Presqualene diphosphate; all-trans-Phytoene; all-trans-Phytofluene; 15-cis-Phytoene; all-trans-zeta-Carotene; all-trans-Neurosporene; Lycopene; alpha-Carotene; beta-Zeacarotene; gamma-Carotene; Abscisate; Zeaxanthin; Antheraxanthin; Astaxanthin; Canthaxanthin; Capsanthin; Capsorubin; delta-Carotene; Zeinoxanthin; beta-Cryptoxanthin; Echinenone; Lutein; Neoxanthin; Neurosporaxanthin; Torulene; Violaxanthin; Strigol; Phaseic acid; 9'-cis-Neoxanthin; 9-cis-Violaxanthin; Xanthoxin; Xanthoxic acid; Abscisic aldehyde; Abscisic alcohol; 8'-Hydroxyabscisate; 9,9'-dicis-zeta-Carotene; 7,9,7',9'-tetracis-Lycopene; 1'-Hydroxy-gamma-carotene; 1'-Hydroxytorulene; 1'-Hydroxy-gamma-carotene glucoside; 1'-Hydroxy-gamma-carotene glucoside ester; 3,4-Dehydrolycopene; 3,4-Dehydrorhodopin; Anhydrorhodovibrin; Rhodovibrin; Hydroxyspirilloxanthin; Spirilloxanthin; 2-Ketospirilloxanthin; 2,2'-Diketospirilloxanthin; 3,4-Dihydroanhydrorhodovibrin; 3',4'-Dihydrorhodovibrin; 3,4,3',4'-Tetrahydrospirilloxanthin; Chloroxanthin; 3,4-Dihydrospheroidene; Demethylspheroidene; Spheroidene; Hydroxyspheroidene; Spheroidenone; Hydroxyspheroidenone; Chlorobactene; Hydroxychlorobactene; Hydroxychlorobactene glucoside; Hydroxychlorobactene glucoside ester; (2'S)-Deoxymyxol 2'-(2,4-di-O-methyl-alpha-L-fucoside); (3R,2'S)-Myxol 2'-(2,4-di-O-methyl-alpha-L-fucoside); (2'S)-Deoxymyxol 2'-alpha-L-fucoside; (3R,2'S)-Myxol 2'-alpha-L-fucoside; (3S,2'S)-4-Ketomyxol 2'-alpha-L-fucoside; Isorenieratene; 3'-Hydroxyechinenone; 3-Hydroxyechinenone; Phoenicoxanthin; Adonixanthin; Zeaxanthin diglucoside; Abscisic acid glucose ester; Dihydrophaseic acid; alpha-Cryptoxanthin; Thermocryptoxanthin; Thermozeaxanthin; Thermobiszeaxanthin; 4,4'-Diapophytoene; 4,4'-Diaponeurosporene; 4,4'-Diaponeurosporenic acid; Glucosyl-4,4'-diaponeurosporenoate; Staphyloxanthin; Rhodopinal; Rhodopinal glucoside; (2S,2'S)-Oscillol; (2S,2'S)-Oscillol 2,2'-di(alpha-L-fucoside); epsilon-Carotene; R.g.-Keto I; R.g.-Keto III; Thiothece-474; Okenone; Caloxanthin; Nostoxanthin; 7,8-Dihydro-beta-carotene; beta-Isorenieratene; Astaxanthin diester; Strigolactone ABC-rings; 5-Deoxystrigol; 7,9,9'-tricis-Neurosporene; 9,15,9'-tricis-zeta-Carotene; 15,9'-dicis-Phytofluene; 1-Hydroxy-1,2-dihydrolycopene; 4,4'-Diapolycopene; 4,4'-Diapolycopenedial; 4'-Apo-beta,psi-caroten-4'-al; 9-cis-beta-Carotene; 9-cis-10'-Apo-beta-carotenal; Carlactone; 4,4'-Diapolycopene-4,4'-dioate; Dihydroisopentenyldehydrorhodopin; Isopentenyldehydrorhodopin; Dihydrobisanhydrobacterioruberin; 1'-Hydroxy-1',2'-dihydro-beta,psi-caroten-4'-one; Bisanhydrobacterioruberin; Monoanhydrobacterioruberin; Bacterioruberin

## Modules complete in this genome
Lycopene biosynthesis, geranylgeranyl-PP => lycopene (M00097)

## Related pathways
Terpenoid backbone biosynthesis
